Pentose phosphate pathway in unclassified Bacteroides (metagenomic species pangenome msp_0799)
Subsystem of Gut microbiome atlas model msp_0799, a genome-scale metabolic model of unclassified Bacteroides (metagenomic species pangenome msp_0799). It holds 13 reactions.
The model file names no subsystems; reactions are grouped by the subsystem or pathway that their identifiers have in BiGG, VMH, KEGG or MetaCyc, so a group may be only a fragment of its pathway.

1. ATP:D-ribose 5-phosphotransferase, EC 2.7.1.15
   ATP + D-Ribose => ADP + ribose-5-phosphate  (cytosol)

2. ATP:D-ribose-5-phosphate pyrophosphotransferase, EC 2.7.6.1
   ATP + ribose-5-phosphate => AMP + PRPP  (cytosol)

3. D-Ribose-5-phosphate ketol-isomerase, EC 5.3.1.6
   ribose-5-phosphate <=> D-Ribulose5-phosphate  (cytosol)

4. D-Ribulose-5-phosphate 3-epimerase, EC 5.1.3.1
   D-Ribulose5-phosphate <=> D-Xylulose5-phosphate  (cytosol)

5. D-Ribose 1,5-phosphomutase, EC 5.4.2.2, 5.4.2.7
   Ribose 1-phosphate <=> ribose-5-phosphate  (cytosol)

6. 2-Deoxy-D-ribose-5-phosphate acetaldehyde-lyase, EC 4.1.2.4
   deoxyribose-5-phosphate <=> Acetaldehyde + Glyceraldehyde3-phosphate  (cytosol)

7. Sedoheptulose-7-phosphate:D-glyceraldehyde-3-phosphate, EC 2.2.1.1
   Glyceraldehyde3-phosphate + Sedoheptulose7-phosphate => ribose-5-phosphate + D-Xylulose5-phosphate  (cytosol)

8. beta-D-Glucose:NAD+ 1-oxoreductase, EC 1.1.1.47
   NAD + beta-D-Glucose <=> NADH + H+ + Gluconolactone  (cytosol)

9. beta-D-Glucose:NADP+ 1-oxoreductase, EC 1.1.1.47
   NADP + beta-D-Glucose <=> NADPH + H+ + Gluconolactone  (cytosol)

10. ATP:D-Gluconate 6-phosphotransferase, EC 2.7.1.12
   ATP + GLCN => ADP + 6-Phospho-D-gluconate  (cytosol)

11. 6-Phospho-D-glucono-1,5-lactone lactonohydrolase, EC 3.1.1.31
   H2O + 6-phospho-D-glucono-1-5-lactone => H+ + 6-Phospho-D-gluconate  (cytosol)

12. Deoxyribokinase, EC 2.7.1.15
   ADP + deoxyribose-5-phosphate <=> ATP + Thyminose  (cytosol)

13. glycerate kinase, EC 2.7.1.31
   ATP + Glycerate => ADP + 2-Phospho-D-glycerate  (cytosol)